MapMan bin: Solute transport > carrier-mediated transport > MPC pyruvate carrier complex > component MPC1
Species: Punica granatum
Database: MapMan bin assignment (PLAZA 5.0)
Identifier: 24.2.22.1
Parent bin: Solute transport > carrier-mediated transport > MPC pyruvate carrier complex

Genes assigned to this bin (1):
- PGR083G1009
